RNA processing > RNA modification > tRNA methylation > tRNA uridine-methyltransferase (TRM2)
Capsicum annuum, MapMan bin assignment (PLAZA 5.0)

Identifier: 16.5.7.7
Parent bin: RNA processing > RNA modification > tRNA methylation

Genes assigned to this bin (2):
- CAN.G1143.37
- CAN.G631.20
